# Oxidative phosphorylation - Sulfurimonas sp. CVO
KEGG pathway sulc00190
Organism: Sulfurimonas sp. CVO (Prokaryotes > Bacteria > Campylobacterota > Sulfurimonas)
Genes are placed on KEGG's reference pathway by orthology. The organism may not use every step.
Class: Metabolism > Energy metabolism

## Reactions
- Succinate + Quinone => Fumarate + Hydroquinone. Quinone + Succinate <=> Hydroquinone + Fumarate (R02164, EC 1.3.5.1). Catalysed by succinate dehydrogenase flavoprotein subunit: sdhA (CVO_04010), CVO_09330; succinate dehydrogenase iron-sulfur subunit: CVO_04005; succinate dehydrogenase cytochrome b subunit: CVO_04000.
- Ubiquinone + NADH + H+ => Ubiquinol + NAD+. Ubiquinone + NADH + H+ + 4 H+ <=> Ubiquinol + NAD+ + 4 H+ (R11945, EC 7.1.1.2). Catalysed by NADH-quinone oxidoreductase subunit A: CVO_01150; NADH-quinone oxidoreductase subunit B: CVO_01155; NADH-quinone oxidoreductase subunit C: CVO_01160; NADH-quinone oxidoreductase subunit D: nuoD (CVO_01165); NADH-quinone oxidoreductase subunit E: CVO_01170; NADH-quinone oxidoreductase subunit G: CVO_01180, CVO_01185; NADH-quinone oxidoreductase subunit H: nuoH (CVO_01190); NADH-quinone oxidoreductase subunit I: nuoI (CVO_01195); NADH-quinone oxidoreductase subunit J: CVO_01200; NADH-quinone oxidoreductase subunit K: nuoK (CVO_01205); NADH-quinone oxidoreductase subunit L: CVO_01210; NADH-quinone oxidoreductase subunit M: CVO_01215; NADH-quinone oxidoreductase subunit N: nuoN (CVO_01220).

## Other genes on the map
- CVO_01335: NAD(P)/FAD-dependent oxidoreductase [K03885; EC 1.6.5.9]
- CVO_05115: NAD(P)/FAD-dependent oxidoreductase [K03885; EC 1.6.5.9]
- petA (CVO_00695): ubiquinol-cytochrome c reductase iron-sulfur subunit [K00411; EC 7.1.1.8]
- CVO_00700: cytochrome bc complex cytochrome b subunit [K00412]
- CVO_00705: cytochrome c1 [K00413]
- CVO_00250: hypothetical protein [K00404; EC 7.1.1.9]
- ccoN (CVO_00565): cytochrome-c oxidase, cbb3-type subunit I [K00404; EC 7.1.1.9]
- ccoO (CVO_00570): cytochrome-c oxidase, cbb3-type subunit II [K00405]
- CVO_00575: cytochrome c oxidase, cbb3-type, CcoQ subunit [K00407]
- CVO_00580: cytochrome C oxidase subunit III [K00406]
- CVO_01735: cytochrome ubiquinol oxidase subunit I [K00425; EC 7.1.1.7]
- cydB (CVO_01730): cytochrome d ubiquinol oxidase subunit II [K00426; EC 7.1.1.7]
- CVO_06970: cytochrome C [K08738]
- atpA (CVO_02935): F0F1 ATP synthase subunit alpha [K02111; EC 7.1.2.2, 7.2.2.1]
- atpD (CVO_02945): F0F1 ATP synthase subunit beta [K02112; EC 7.1.2.2, 7.2.2.1]
- CVO_02940: F0F1 ATP synthase subunit gamma [K02115]
- CVO_02930: F0F1 ATP synthase subunit delta [K02113]
- CVO_02950: F0F1 ATP synthase subunit epsilon [K02114]
- CVO_03195: F0F1 ATP synthase subunit A [K02108]
- CVO_02920: F0F1 ATP synthase subunit B' [K02109]
- CVO_02925: F0F1 ATP synthase subunit B [K02109]
- CVO_07620: F0F1 ATP synthase subunit C [K02110]
- CVO_04885: manganese-dependent inorganic pyrophosphatase [K15986; EC 3.6.1.1]
- CVO_02130: RNA degradosome polyphosphate kinase [K00937; EC 2.7.4.1]
- ppk2 (CVO_00880): polyphosphate kinase 2 [K22468; EC 2.7.4.34]

## Modules complete in this genome
- Cytochrome c oxidase, cbb3-type (M00156)
- Cytochrome bc1 complex respiratory unit (M00151)
- F-type ATPase, prokaryotes and chloroplasts (M00157)
